Organism: Streptococcus pseudoporcinus LQ 940-04. Proteins placed by automatic annotation (unreviewed entries).

Sub-pathway: L-homoserine from L-aspartate
Step 1 of 3: aspartate kinase (EC 2.7.2.4). Genes: STRPS_0613 (G5K977)
  L-aspartate + ATP = 4-phospho-L-aspartate + ADP [RHEA:23776]
Step 2 of 3: aspartate-semialdehyde dehydrogenase (EC 1.2.1.11). Genes: asd (STRPS_1851, G5KBX8)
  L-aspartate 4-semialdehyde + phosphate + NADP(+) = 4-phospho-L-aspartate + NADPH + H(+) [RHEA:24284]
Step 3 of 3: homoserine dehydrogenase (EC 1.1.1.3). Genes: STRPS_1744 (G5KBM2)
  L-homoserine + NADP(+) = L-aspartate 4-semialdehyde + NADPH + H(+) [RHEA:15761]

Pathway: L-methionine biosynthesis via de novo pathway (amino-acid biosynthesis) in Streptococcus pseudoporcinus LQ 940-04.
